pyridoxal 5'-phosphate salvage I in Pleurocladia lacustris
Subsystem of phaeogem Pleurocladia lacustris, a genome-scale metabolic model of Pleurocladia lacustris. It holds 6 reactions and 9 genes.

reaction | equation | compartment | EC | gene rule | PMID
ATP:pyridoxal 5'-phosphotransferase | ATP + pyridoxine → H+ + ADP + pyridoxine 5'-phosphate | cytosol | - | P_lacustris_contig459_10777_1 | -
Pyridoxine 5-phosphate:oxygen oxidoreductase (deaminating) | dioxygen + pyridoxine 5'-phosphate → hydrogen peroxide + pyridoxal 5'-phosphate | cytosol | - | (P_lacustris_contig197_5576_1) or (P_lacustris_contig66_13183_1) or (P_lacustris_contig1_34_1) or (P_lacustris_contig397_9931_1) or (P_lacustris_contig806_14653_1) or (P_lacustris_contig226_6725_1) or (P_lacustris_contig66_13183_1 and P_lacustris_contig1_34_1) | -
ATP:pyridoxal 5'-phosphotransferase | ATP + pyridoxamine → H+ + ADP + pyridoxamine 5'-phosphate | cytosol | - | P_lacustris_contig459_10777_1 | -
Pyridoxamine-5'-phosphate:oxygen oxidoreductase (deaminating) | dioxygen + H2O + pyridoxamine 5'-phosphate → pyridoxal 5'-phosphate + ammonium + hydrogen peroxide | cytosol | - | (P_lacustris_contig66_13183_1) or (P_lacustris_contig806_14653_1) or (P_lacustris_contig1_34_1) or (P_lacustris_contig197_5576_1) or (P_lacustris_contig397_9931_1) or (P_lacustris_contig226_6725_1) or (P_lacustris_contig66_13183_1 and P_lacustris_contig1_34_1) | -
Pyridoxine:NADP+ 4-oxidoreductase | NADP+ + pyridoxine ⇌ H+ + NADPH + pyridoxal | cytosol | - | (P_lacustris_contig889_15348_1) or (P_lacustris_contig1249_1806_1) | -
ATP:pyridoxal 5'-phosphotransferase | pyridoxal + ATP → pyridoxal 5'-phosphate + H+ + ADP | cytosol | - | P_lacustris_contig459_10777_1 | -